Organism: Punica granatum
Source: MapMan bin assignment (PLAZA 5.0)

Genes assigned to this bin (1):
- PGR042G3042

MapMan bin: DNA damage response > homologous recombination repair (HR) > Smc5-Smc6 complex > NSE5-NSE6 subcomplex > component NSE6/SNI1
Identifier: 14.3.6.3.2
Parent bin: DNA damage response > homologous recombination repair (HR) > Smc5-Smc6 complex > NSE5-NSE6 subcomplex
